Organism: Sitta europaea. Proteins placed by automatic annotation (unreviewed entries).

Sub-pathway: D-fructose 6-phosphate from N-acetylneuraminate
Step 4 of 5: N-acetylglucosamine-6-phosphate deacetylase (EC 3.5.1.25). Genes: Amdhd2 (SITEUR_R03688, A0A7L1VC03)
  N-acetyl-D-glucosamine 6-phosphate + H2O = D-glucosamine 6-phosphate + acetate [RHEA:22936]

Pathway: N-acetylneuraminate degradation (amino-sugar metabolism) in Sitta europaea.
